Organism: Davidia involucrata
Source: MapMan bin assignment (PLAZA 5.0)

Catalytic component CNX6 (3):
Dinv29322, Dinv29321, Dinv29324

Sulfur carrier component CNX7 (2):
Dinv37409 Dinv22114

MapMan bin: Coenzyme metabolism > molybdenum cofactor biosynthesis > molybdopterin biosynthesis > molybdopterin synthase complex
Identifier: 7.1.2.2
Parent bin: Coenzyme metabolism > molybdenum cofactor biosynthesis > molybdopterin biosynthesis
Child terms with annotated genes: Coenzyme metabolism > molybdenum cofactor biosynthesis > molybdopterin biosynthesis > molybdopterin synthase complex > catalytic component CNX6 (3); Coenzyme metabolism > molybdenum cofactor biosynthesis > molybdopterin biosynthesis > molybdopterin synthase complex > sulfur carrier component CNX7 (2)
